Path2Models BMID000000141562: Polyketide sugar unit biosynthesis
Organism: Burkholderia sp. (strain CCGE1003)
4 reactions and 15 genes.
The model assigns no subsystems; reactions are grouped by the KEGG pathway of their KEGG reaction, so a group may be only a fragment of its pathway. Arrows are two-way because the pipeline did not curate directions.

1. dTDP-6-deoxy-L-talose:NADP+ 4-oxidoreductase (MNXR19172_i), EC 1.1.1.133, 1.1.1.134
   H(+) + dTDP-4-dehydro-6-deoxy-L-mannose(2-) + NADPH <=> NADP(+) + dTDP-6-deoxy-beta-L-mannose  (intracellular)
   Genes: BC1003_0750 or BC1003_2281 or MetaCyc_GBXV_5138_MONOMER or MetaCyc_GBXV_755_MONOMER or MetaCyc_GBXV_2048_MONOMER or MetaCyc_GBXV_2308_MONOMER
   KEGG R02776, R02777

2. dTDP-4-dehydro-6-deoxy-D-glucose 3,5-epimerase (MNXR20325_i), EC 5.1.3.13
   dTDP-4-dehydro-6-deoxy-L-mannose(2-) <=> dTDP-4-dehydro-6-deoxy-alpha-D-glucose  (intracellular)
   Genes: BC1003_0749 or BC1003_2204 or MetaCyc_GBXV_754_MONOMER or MetaCyc_GBXV_2230_MONOMER
   KEGG R06514

3. dTDPglucose 4,6-hydro-lyase (MNXR5009_i), EC 4.2.1.46
   H2O + dTDP-4-dehydro-6-deoxy-alpha-D-glucose <=> dTDP-alpha-D-glucose  (intracellular)
   Genes: BC1003_0747 or BC1003_4066 or MetaCyc_GBXV_752_MONOMER
   KEGG R06513

4. dTTP:alpha-D-glucose-1-phosphate thymidylyltransferase (MNXR31449_i), EC 2.7.7.24, 2.7.7.33
   H(+) + diphosphate(3-) + dTDP-alpha-D-glucose <=> H(+) + dTTP(3-) + alpha-D-glucose 1-phosphate(2-)  (intracellular)
   Genes: BC1003_0748 or MetaCyc_GBXV_753_MONOMER
   KEGG R02328

Genes: BC1003_0750, BC1003_2281, MetaCyc_GBXV_5138_MONOMER, MetaCyc_GBXV_755_MONOMER, MetaCyc_GBXV_2048_MONOMER, MetaCyc_GBXV_2308_MONOMER, BC1003_0749, BC1003_2204, MetaCyc_GBXV_754_MONOMER, MetaCyc_GBXV_2230_MONOMER, BC1003_0747, BC1003_4066, MetaCyc_GBXV_752_MONOMER, BC1003_0748, MetaCyc_GBXV_753_MONOMER